Complex: Predicted complex MAD2L1-PYM1
Organism: Homo sapiens
Complex Portal accession: CPX-18854

Components:
1. MAD2L1 (Mitotic spindle assembly checkpoint protein MAD2A, UniProt Q13257)
2. PYM1 (Partner of Y14 and mago, UniProt Q9BRP8)

hu.MAP: huMAP3_02598.1
Evidence: machine learning method evidence used in automatic assertion (ECO:0008004)